Pathway: Sulfur relay system - Pseudoblastomonas flavescens
KEGG pathway aflv04122
Organism: Pseudoblastomonas flavescens (Prokaryotes > Bacteria > Alphaproteobacteria > Pseudoblastomonas)
Derived from the reference map by orthology, which does not show that the pathway is active here.
Class: Genetic Information Processing > Folding, sorting and degradation

## Interactions and regulation (reference wiring, genes placed by orthology)
* QQW98_00580 [iscS]/QQW98_00585 [iscS] activates sseA.
* QQW98_00890 [moaD] binds QQW98_07145 [moeB].
* QQW98_00890 [moaD] activates QQW98_00885 [MOCS2B].
* QQW98_00580 [iscS]/QQW98_00585 [iscS] activates QQW98_07145 [moeB].

## Genes
* QQW98_00580: cysteine desulfurase family protein [K04487; EC 2.8.1.7]
* QQW98_00585: aminotransferase class V-fold PLP-dependent enzyme [K04487; EC 2.8.1.7]
* sseA (QQW98_02080): 3-mercaptopyruvate sulfurtransferase [K01011; EC 2.8.1.1, 2.8.1.2]
* mnmA (QQW98_04755): tRNA 2-thiouridine(34) synthase MnmA [K00566; EC 2.8.1.13]
* QQW98_00885: molybdenum cofactor biosynthesis protein MoaE [K03635; EC 2.8.1.12]
* moaA (QQW98_00895): GTP 3',8-cyclase MoaA [K03639; EC 4.1.99.22]
* QQW98_00890: MoaD/ThiS family protein [K03636]
* QQW98_07145: HesA/MoeB/ThiF family protein [K21029; EC 2.7.7.80]
* moaC (QQW98_09220): cyclic pyranopterin monophosphate synthase MoaC [K03637; EC 4.6.1.17]
* moaB (QQW98_09225): molybdenum cofactor biosynthesis protein B [K03638; EC 2.7.7.75]
* thiS (QQW98_05220): sulfur carrier protein ThiS [K03154]
